# Achn144711 targets

Organism: Actinidia chinensis
Source: PlantRegMap
Method: promoter scan with the factor's binding motif, no further support

Genes with the motif in their promoter (526):
Achn000101, Achn000241, Achn000841, Achn000981, Achn002541, Achn005381, Achn005831, Achn005861, Achn006501, Achn006691, Achn008021, Achn008381, Achn008441, Achn009061, Achn009091, Achn009211, Achn009231, Achn009241, Achn010621, Achn011541, Achn011721, Achn012711, Achn013601, Achn013611, Achn015011,
Achn015931, Achn017661, Achn017871, Achn018351, Achn018421, Achn018681, Achn019221, Achn020371, Achn020891, Achn022991, Achn024041, Achn025001, Achn025051, Achn026871, Achn027161, Achn027831, Achn027851, Achn027971, Achn028371, Achn029091, Achn030381, Achn030701, Achn033361, Achn034251, Achn035601,
Achn036061, Achn037301, Achn037791, Achn038211, Achn039811, Achn039921, Achn040471, Achn040891, Achn041911, Achn042441, Achn044181, Achn045011, Achn045101, Achn046081, Achn046311, Achn046771, Achn047641, Achn049481, Achn050001, Achn050231, Achn051951, Achn052021, Achn052421, Achn052511, Achn053431,
Achn054631, Achn055561, Achn057281, Achn059221, Achn060921, Achn061981, Achn063661, Achn064151, Achn065191, Achn065271, Achn066801, Achn067291, Achn068591, Achn068981, Achn070651, Achn071561, Achn071721, Achn071841, Achn071861, Achn072001, Achn072111, Achn073511, Achn074471, Achn074901, Achn075101,
Achn076061, Achn077441, Achn078021, Achn078831, Achn080801, Achn082581, Achn082671, Achn083901, Achn084781, Achn084841, Achn087101, Achn087661, Achn087751, Achn088021, Achn088231, Achn089631, Achn089731, Achn089861, Achn091011, Achn091091, Achn092301, Achn093421, Achn094031, Achn094361, Achn097851,
Achn099401, Achn099551, Achn099991, Achn100251, Achn101231, Achn102571, Achn103851, Achn104251, Achn104551, Achn105041, Achn108251, Achn109421, Achn110371, Achn110461, Achn110481, Achn111031, Achn112881, Achn113221, Achn113281, Achn113311, Achn115291, Achn117051, Achn118301, Achn118971, Achn121161,
Achn122261, Achn122641, Achn122891, Achn122901, Achn123741, Achn123921, Achn124321, Achn124491, Achn124511, Achn124701, Achn127801, Achn129781, Achn129811, Achn133041, Achn133361, Achn134601, Achn136181, Achn136701, Achn137941, Achn137951, Achn138951, Achn140451, Achn142191, Achn142871, Achn143071,
Achn145211, Achn145341, Achn146811, Achn147521, Achn148811, Achn148871, Achn149251, Achn149961, Achn150321, Achn150331, Achn150541, Achn150851, Achn151201, Achn151251, Achn151651, Achn152061, Achn152081, Achn152181, Achn152521, Achn152671, Achn152911, Achn153401, Achn153571, Achn153701, Achn155081,
Achn155421, Achn156941, Achn157731, Achn158611, Achn159181, Achn160121, Achn161151, Achn161651, Achn161721, Achn162441, Achn162971, Achn163911, Achn165241, Achn165661, Achn166851, Achn167601, Achn168181, Achn171331, Achn171351, Achn172531, Achn172721, Achn173741, Achn174481, Achn175241, Achn175421,
Achn175611, Achn177571, Achn177761, Achn177841, Achn178091, Achn179481, Achn181031, Achn181671, Achn182501, Achn184191, Achn184551, Achn186381, Achn186581, Achn187171, Achn188021, Achn188131, Achn189131, Achn190611, Achn190651, Achn191671, Achn191911, Achn192961, Achn194331, Achn194601, Achn195251,
Achn196311, Achn198221, Achn198711, Achn198831, Achn199051, Achn199581, Achn201091, Achn201231, Achn201441, Achn203101, Achn203891, Achn204021, Achn204561, Achn204591, Achn206191, Achn206791, Achn206941, Achn207261, Achn207391, Achn208351, Achn208691, Achn211001, Achn211151, Achn211731, Achn213021,
Achn213161, Achn213371, Achn213451, Achn216671, Achn218351, Achn218771, Achn218831, Achn219691, Achn221631, Achn221931, Achn222051, Achn222191, Achn222311, Achn223501, Achn224061, Achn225201, Achn225561, Achn225871, Achn226261, Achn226381, Achn226831, Achn226951, Achn228811, Achn230371, Achn230461,
Achn230921, Achn231271, Achn232111, Achn233101, Achn233701, Achn234361, Achn234401, Achn234931, Achn235771, Achn235841, Achn236481, Achn236711, Achn238511, Achn238921, Achn240911, Achn241821, Achn242281, Achn242491, Achn243331, Achn243861, Achn244421, Achn244801, Achn245531, Achn245881, Achn246281,
Achn246771, Achn247991, Achn251811, Achn252021, Achn252941, Achn253151, Achn254251, Achn257231, Achn257431, Achn258001, Achn259381, Achn261801, Achn261931, Achn262161, Achn262411, Achn262921, Achn264151, Achn264541, Achn265061, Achn266241, Achn268301, Achn269861, Achn270091, Achn270401, Achn270971,
Achn271121, Achn271491, Achn271741, Achn272061, Achn272281, Achn272361, Achn273011, Achn274611, Achn274801, Achn275821, Achn275871, Achn276171, Achn276251, Achn276381, Achn277521, Achn278381, Achn279801, Achn279891, Achn281341, Achn282121, Achn282571, Achn284231, Achn284401, Achn284531, Achn285431,
Achn286371, Achn286481, Achn286531, Achn287351, Achn288051, Achn288221, Achn288651, Achn289801, Achn290001, Achn290071, Achn290431, Achn290961, Achn291181, Achn293081, Achn294021, Achn295141, Achn295621, Achn297091, Achn298471, Achn298531, Achn298861, Achn300041, Achn300091, Achn300831, Achn301391,
Achn301531, Achn304501, Achn304751, Achn305361, Achn305641, Achn306721, Achn307311, Achn307881, Achn309611, Achn312621, Achn314061, Achn315451, Achn315661, Achn315831, Achn316091, Achn316471, Achn317721, Achn317841, Achn319001, Achn319441, Achn319941, Achn321441, Achn321511, Achn321891, Achn322051,
Achn322811, Achn323461, Achn323931, Achn324201, Achn324511, Achn324711, Achn324741, Achn325351, Achn325441, Achn326481, Achn326651, Achn326851, Achn328991, Achn329881, Achn331291, Achn333181, Achn334291, Achn334311, Achn334361, Achn334491, Achn334621, Achn334971, Achn335421, Achn335651, Achn336871,
Achn336961, Achn337271, Achn337481, Achn338071, Achn338871, Achn339851, Achn340411, Achn342481, Achn342631, Achn343871, Achn344191, Achn346781, Achn346881, Achn348371, Achn348991, Achn350891, Achn351801, Achn352431, Achn353191, Achn353331, Achn354321, Achn354371, Achn354431, Achn358371, Achn361921,
Achn362191, Achn363781, Achn363951, Achn364761, Achn365831, Achn366101, Achn367521, Achn367951, Achn368211, Achn368421, Achn368491, Achn368691, Achn369341, Achn370251, Achn370401, Achn370951, Achn371061, Achn371221, Achn372011, Achn373791, Achn374001, Achn374511, Achn374921, Achn375171, Achn375301,
Achn375581, Achn375691, Achn376341, Achn376701, Achn376711, Achn377621, Achn378341, Achn378871, Achn378951, Achn380161, Achn380881, Achn381441, Achn381561, Achn382491, Achn383151, Achn383741, Achn384781, Achn384861, Achn384871, Achn385151, Achn385591, Achn386281, Achn387551, Achn388711, Achn389291,
Achn391111
